A KEGG organism pathway
Organism: Bordetella flabilis (Prokaryotes > Bacteria > Betaproteobacteria > Bordetella)
Projected from a reference pathway through KEGG orthologs, so not all of it need apply to this organism.

[Reactions]
* Methylphosphonate => alpha-D-Ribose 1-methylphosphonate 5-triphosphate. ATP + Methylphosphonate <=> alpha-D-Ribose 1-methylphosphonate 5-triphosphate + Adenine (R10185, EC 2.7.8.37). Catalysed by alpha-D-ribose 1-methylphosphonate 5-triphosphate synthase subunit PhnL: BAU07_21365; alpha-D-ribose 1-methylphosphonate 5-triphosphate synthase subunit PhnI: BAU07_21380; alpha-D-ribose 1-methylphosphonate 5-triphosphate synthase subunit PhnH: BAU07_21385; alpha-D-ribose 1-methylphosphonate 5-triphosphate synthase subunit PhnG: BAU07_21390.
* alpha-D-Ribose 1-methylphosphonate 5-triphosphate => alpha-D-Ribose 1-methylphosphonate 5-phosphate. alpha-D-Ribose 1-methylphosphonate 5-triphosphate + H2O <=> alpha-D-Ribose 1-methylphosphonate 5-phosphate + Diphosphate (R10186, EC 3.6.1.63). Catalysed by alpha-D-ribose 1-methylphosphonate 5-triphosphate diphosphatase: BAU07_21360, BAU07_21400.
* alpha-D-Ribose 1-methylphosphonate 5-phosphate => Methane + alpha-D-Ribose 1,2-cyclic phosphate 5-phosphate. alpha-D-Ribose 1-methylphosphonate 5-phosphate + S-Adenosyl-L-methionine + Reduced acceptor <=> alpha-D-Ribose 1,2-cyclic phosphate 5-phosphate + Methane + L-Methionine + 5'-Deoxyadenosine + Acceptor (R10204, EC 4.7.1.1). Catalysed by alpha-D-ribose 1-methylphosphonate 5-phosphate C-P lyase: BAU07_21375.
* 2-Aminoethylphosphonate => Phosphonoacetaldehyde. 2-Aminoethylphosphonate + Pyruvate <=> Phosphonoacetaldehyde + L-Alanine (R04152, EC 2.6.1.37). Catalysed by 2-aminoethylphosphonate-pyruvate transaminase: BAU07_20305.

The pathway described above: Phosphonate and phosphinate metabolism - Bordetella flabilis
KEGG pathway bfz00440
Class: Metabolism > Metabolism of other amino acids
